Organism: Actinomyces slackii. Proteins placed by automatic annotation (unreviewed entries).

Sub-pathway: L-homoserine from L-aspartate
Step 1 of 3: aspartate kinase (EC 2.7.2.4). Genes: lysC (NCTC11923_00448, A0A448KA80)
  L-aspartate + ATP = 4-phospho-L-aspartate + ADP [RHEA:23776]
Step 2 of 3: aspartate-semialdehyde dehydrogenase (EC 1.2.1.11). Genes: asd (NCTC11923_00447, A0A3S4WFJ7)
  L-aspartate 4-semialdehyde + phosphate + NADP(+) = 4-phospho-L-aspartate + NADPH + H(+) [RHEA:24284]
Step 3 of 3: homoserine dehydrogenase (EC 1.1.1.3). Genes: hom (NCTC11923_02421, A0A448KFM3)
  L-homoserine + NAD(+) = L-aspartate 4-semialdehyde + NADH + H(+) [RHEA:15757]
  L-homoserine + NADP(+) = L-aspartate 4-semialdehyde + NADPH + H(+) [RHEA:15761]

Sub-pathway: O-acetyl-L-homoserine from L-homoserine
Step 1 of 1: homoserine O-acetyltransferase (EC 2.3.1.31). Genes: metX (NCTC11923_00976, A0A448KBR1)
  L-homoserine + acetyl-CoA = O-acetyl-L-homoserine + CoA [RHEA:13701]

Not placed at a step:
Other members. Genes: metE (NCTC11923_02188, A0A3S4UPV8)

Pathway: L-methionine biosynthesis via de novo pathway (amino-acid biosynthesis) in Actinomyces slackii.
